EMBL GEMs Desulfovibrio brasiliensis JCM 12178: Transport, Inner Membrane
Organism: Desulfovibrio brasiliensis JCM 12178
82 reactions and 54 genes.
The model file names no subsystems; reactions are grouped by the subsystem or pathway that their identifiers have in BiGG, VMH, KEGG or MetaCyc, so a group may be only a fragment of its pathway.

1. 4 hydroxyphenylacetate transport in via proton symport periplasm (4HOXPACt2pp)
   H+ [periplasm] + 4-Hydroxyphenylacetate [periplasm] → H+ [cytosol] + 4-Hydroxyphenylacetate [cytosol]
   Genes: WP_054650760.1 or WP_083465731.1

2. L-alanine transport via ABC system (periplasm) (ALAabcpp)
   ATP [cytosol] + H2O [cytosol] + L-Alanine [periplasm] → ADP [cytosol] + L-Alanine [cytosol] + H+ [cytosol] + Phosphate [cytosol]
   Genes: WP_054648560.1 and WP_054648562.1 and WP_054648564.1 and WP_054652265.1 and WP_083465707.1

3. D-alanyl-D-alanine (DalaDala) transport via ABC system (periplasm) (ALAALAabcpp)
   ATP [cytosol] + H2O [cytosol] + D-Alanyl-D-alanine [periplasm] → ADP [cytosol] + D-Alanyl-D-alanine [cytosol] + H+ [cytosol] + Phosphate [cytosol]
   Genes: (WP_054648535.1 and WP_054648537.1 and WP_054648539.1 and WP_054648635.1 and WP_054648976.1) or (WP_054648535.1 and WP_054648537.1 and WP_054648539.1 and WP_054648976.1 and WP_083465720.1)

4. L-arabinose transport via proton symport (periplasm) (ARBt2rpp)
   L-Arabinose [periplasm] + H+ [periplasm] ⇌ L-Arabinose [cytosol] + H+ [cytosol]
   Genes: WP_054648170.1

5. Choline transport via proton symport (periplasm) (CHLt2pp)
   Choline [periplasm] + H+ [periplasm] → Choline [cytosol] + H+ [cytosol]
   Genes: WP_054652112.1

6. CO2 transporter via diffusion (periplasm) (CO2tpp)
   CO2 [periplasm] ⇌ CO2 [cytosol]
   Genes: none (spontaneous)

7. Copper transport via ABC system (periplasm) (CUabcpp), EC 3.6.3.4
   ATP [cytosol] + H2O [cytosol] + Cu2+ [periplasm] → ADP [cytosol] + Cu2+ [cytosol] + H+ [cytosol] + Phosphate [cytosol]
   Genes: WP_054653057.1

8. D-alanine transport in via proton symport (periplasm) (DALAt2pp)
   D-Alanine [periplasm] + H+ [periplasm] → D-Alanine [cytosol] + H+ [cytosol]

9. D-arabinose transport via proton symport (periplasm) (DARBt2rpp)
   H+ [periplasm] + D Arabinose [periplasm] → H+ [cytosol] + D Arabinose [cytosol]
   Genes: WP_054648170.1

10. Ethanol reversible transport via diffusion (periplasm) (ETOHtrpp)
   Ethanol [periplasm] ⇌ Ethanol [cytosol]
   Genes: none (spontaneous)

11. Fatty-acid--CoA ligase (isovalerate transport via vectoral Co-A coupling) (FACOAL50It2pp)
   ATP [cytosol] + Coenzyme A [cytosol] + H+ [periplasm] + 3-Methylbutanoic acid [periplasm] → AMP [cytosol] + H+ [cytosol] + Diphosphate [cytosol] + Isovaleryl-CoA [cytosol]

12. Enterochelin transport2 via ABC system periplasm (FEENTER2tpp)
   ATP [cytosol] + Enterochelin [cytosol] + H2O [cytosol] → ADP [cytosol] + H+ [cytosol] + Phosphate [cytosol] + Enterochelin [periplasm]
   Genes: WP_083465682.1

13. Sn-glycerol-3-phosphoethanolamine transport via ABC system (periplasm) (G3PEabcpp)
   ATP [cytosol] + H2O [cytosol] + Sn-Glycero-3-phosphoethanolamine [periplasm] → ADP [cytosol] + Sn-Glycero-3-phosphoethanolamine [cytosol] + H+ [cytosol] + Phosphate [cytosol]

14. Sn-glycerol-3-phosphoglycerol transport via ABC system (periplasm) (G3PGabcpp)
   ATP [cytosol] + H2O [cytosol] + Glycerophosphoglycerol [periplasm] → ADP [cytosol] + Glycerophosphoglycerol [cytosol] + H+ [cytosol] + Phosphate [cytosol]

15. D-galactose transport in via proton symport (periplasm) (GALt2pp)
   D-Galactose [periplasm] + H+ [periplasm] → D-Galactose [cytosol] + H+ [cytosol]
   Genes: WP_054648170.1

16. D-galacturonate transport via proton symport, reversible (periplasm) (GALURt2rpp)
   D-Galacturonate [periplasm] + H+ [periplasm] ⇌ D-Galacturonate [cytosol] + H+ [cytosol]
   Genes: WP_054651412.1

17. D-glucose transport via ABC system (periplasm) (GLCabcpp), EC 3.6.3.17
   ATP [cytosol] + H2O [cytosol] + D-Glucose [periplasm] → ADP [cytosol] + D-Glucose [cytosol] + H+ [cytosol] + Phosphate [cytosol]
   Genes: WP_054649822.1 and WP_054649824.1 and WP_054649826.1 and WP_054649828.1

18. D-glucose transport in via proton symport (periplasm) (GLCt2pp)
   D-Glucose [periplasm] + H+ [periplasm] → D-Glucose [cytosol] + H+ [cytosol]
   Genes: WP_054648170.1

19. D-glucuronate transport via proton symport, reversible (periplasm) (GLCURt2rpp)
   D-Glucuronate [periplasm] + H+ [periplasm] ⇌ D-Glucuronate [cytosol] + H+ [cytosol]
   Genes: WP_054651412.1

20. L-glutamine transport via ABC system (periplasm) (GLNabcpp), EC 3.6.3.21
   ATP [cytosol] + H2O [cytosol] + L-Glutamine [periplasm] → ADP [cytosol] + L-Glutamine [cytosol] + H+ [cytosol] + Phosphate [cytosol]
   Genes: (WP_054649735.1 and WP_054650926.1) or (WP_054651224.1 and WP_054651226.1 and WP_054651228.1)

21. 4-aminobutyrate/glutamate antiport (periplasm) (GLUABUTt7pp)
   4-Aminobutanoate [cytosol] + L-Glutamate [periplasm] ⇌ L-Glutamate [cytosol] + 4-Aminobutanoate [periplasm]
   Genes: WP_054650022.1

22. Glycerol-3-phosphate : phosphate antiporter (periplasm) (GLYC3Pt6pp)
   Phosphate [cytosol] + Glycerol 3-phosphate [periplasm] → Glycerol 3-phosphate [cytosol] + Phosphate [periplasm]

23. Glycerol transport via channel (periplasm) (GLYCtpp)
   Glycerol [cytosol] ⇌ Glycerol [periplasm]
   Genes: none (spontaneous)

24. H2O transport via diffusion (periplasm) (H2Otpp)
   H2O [periplasm] ⇌ H2O [cytosol]
   Genes: WP_054652616.1 (can also be spontaneous)

25. Hydrogen transport diffusion (periplasm) (H2tpp)
   H2 [periplasm] ⇌ H2 [cytosol]
   Genes: none (spontaneous)

26. Hexanoate transport via proton symport, reversible (periplasm) (HEXt2rpp)
   H+ [periplasm] + Hexanoate (n-C6:0) [periplasm] ⇌ H+ [cytosol] + Hexanoate (n-C6:0) [cytosol]

27. L-isoleucine transport via ABC system (periplasm) (ILEabcpp)
   ATP [cytosol] + H2O [cytosol] + L-Isoleucine [periplasm] → ADP [cytosol] + H+ [cytosol] + L-Isoleucine [cytosol] + Phosphate [cytosol]
   Genes: (WP_054648560.1 and WP_054648562.1 and WP_054648564.1 and WP_054652265.1 and WP_083465707.1) or (WP_054648562.1 and WP_054648564.1 and WP_054652261.1 and WP_083465707.1 and WP_083465708.1)

28. KDO(2)-lipid IV A transport via ABC system (periplasm) (K2L4Aabcpp)
   ATP [cytosol] + H2O [cytosol] + KDO(2)-lipid IV(A) [cytosol] → ADP [cytosol] + H+ [cytosol] + Phosphate [cytosol] + KDO(2)-lipid IV(A) [periplasm]
   Genes: WP_083465682.1 or WP_083465874.1

29. L-leucine transport via ABC system (periplasm) (LEUabcpp)
   ATP [cytosol] + H2O [cytosol] + L-Leucine [periplasm] → ADP [cytosol] + H+ [cytosol] + L-Leucine [cytosol] + Phosphate [cytosol]
   Genes: (WP_054648562.1 and WP_054648564.1 and WP_054652261.1 and WP_083465707.1) or (WP_054648560.1 and WP_054648562.1 and WP_054648564.1 and WP_054652265.1 and WP_083465707.1) or (WP_054648562.1 and WP_054648564.1 and WP_054652261.1 and WP_083465707.1 and WP_083465708.1)

30. Methanol reversible transport via diffusion (periplasm) (MEOHtrpp)
   Methanol [periplasm] ⇌ Methanol [cytosol]
   Genes: none (spontaneous)

31. Nitrate transport in via proton symport (periplasm) (NO3t2pp)
   H+ [periplasm] + Nitrate [periplasm] → H+ [cytosol] + Nitrate [cytosol]

32. Phosphatidate transport via ABC system (n-C12:0, periplasm) (PA120abcpp)
   ATP [cytosol] + H2O [cytosol] + 1,2-didodecanoyl-sn-glycerol 3-phosphate [cytosol] → ADP [cytosol] + H+ [cytosol] + Phosphate [cytosol] + 1,2-didodecanoyl-sn-glycerol 3-phosphate [periplasm]
   Genes: WP_083465682.1 or WP_083465874.1

33. Phosphatidate transport via ABC system (n-C14:0, periplasm) (PA140abcpp)
   ATP [cytosol] + H2O [cytosol] + 1,2-ditetradecanoyl-sn-glycerol 3-phosphate [cytosol] → ADP [cytosol] + H+ [cytosol] + Phosphate [cytosol] + 1,2-ditetradecanoyl-sn-glycerol 3-phosphate [periplasm]
   Genes: WP_083465682.1 or WP_083465874.1

34. Phosphatidate transport via ABC system (n-C14:1, periplasm) (PA141abcpp)
   ATP [cytosol] + H2O [cytosol] + 1,2-ditetradec-7-enoyl-sn-glycerol 3-phosphate [cytosol] → ADP [cytosol] + H+ [cytosol] + Phosphate [cytosol] + 1,2-ditetradec-7-enoyl-sn-glycerol 3-phosphate [periplasm]
   Genes: WP_083465682.1 or WP_083465874.1

35. Phosphatidate transport via ABC system (n-C16:0, periplasm) (PA160abcpp)
   ATP [cytosol] + H2O [cytosol] + 1,2-dihexadecanoyl-sn-glycerol 3-phosphate [cytosol] → ADP [cytosol] + H+ [cytosol] + Phosphate [cytosol] + 1,2-dihexadecanoyl-sn-glycerol 3-phosphate [periplasm]
   Genes: WP_083465682.1 or WP_083465874.1

36. Phosphatidate transport via ABC system (n-C16:1, periplasm) (PA161abcpp)
   ATP [cytosol] + H2O [cytosol] + 1,2-dihexadec-9-enoyl-sn-glycerol 3-phosphate [cytosol] → ADP [cytosol] + H+ [cytosol] + Phosphate [cytosol] + 1,2-dihexadec-9-enoyl-sn-glycerol 3-phosphate [periplasm]
   Genes: WP_083465682.1 or WP_083465874.1

37. Phosphatidate transport via ABC system (n-C18:0, periplasm) (PA180abcpp)
   ATP [cytosol] + H2O [cytosol] + 1,2-dioctadecanoyl-sn-glycerol 3-phosphate [cytosol] → ADP [cytosol] + H+ [cytosol] + Phosphate [cytosol] + 1,2-dioctadecanoyl-sn-glycerol 3-phosphate [periplasm]
   Genes: WP_083465682.1 or WP_083465874.1

38. Phosphatidate transport via ABC system (n-C18:1, periplasm) (PA181abcpp)
   ATP [cytosol] + H2O [cytosol] + 1,2-dioctadec-11-enoyl-sn-glycerol 3-phosphate [cytosol] → ADP [cytosol] + H+ [cytosol] + Phosphate [cytosol] + 1,2-dioctadec-11-enoyl-sn-glycerol 3-phosphate [periplasm]
   Genes: WP_083465682.1 or WP_083465874.1

39. Phosphatidylethanolamine transport via ABC system (n-C12:0, periplasm) (PE120abcpp)
   ATP [cytosol] + H2O [cytosol] + Phosphatidylethanolamine (didodecanoyl, n-C12:0) [cytosol] → ADP [cytosol] + H+ [cytosol] + Phosphate [cytosol] + Phosphatidylethanolamine (didodecanoyl, n-C12:0) [periplasm]
   Genes: WP_083465682.1 or WP_083465874.1

40. Phosphatidylethanolamine transport via ABC system (n-C14:0, periplasm) (PE140abcpp)
   ATP [cytosol] + H2O [cytosol] + Phosphatidylethanolamine (ditetradecanoyl, n-C14:0) [cytosol] → ADP [cytosol] + H+ [cytosol] + Phosphate [cytosol] + Phosphatidylethanolamine (ditetradecanoyl, n-C14:0) [periplasm]
   Genes: WP_083465682.1 or WP_083465874.1

41. Phosphatidylethanolamine transport via ABC system (n-C14:1, periplasm) (PE141abcpp)
   ATP [cytosol] + H2O [cytosol] + Phosphatidylethanolamine (ditetradec-7-enoyl, n-C14:1) [cytosol] → ADP [cytosol] + H+ [cytosol] + Phosphate [cytosol] + Phosphatidylethanolamine (ditetradec-7-enoyl, n-C14:1) [periplasm]
   Genes: WP_083465682.1 or WP_083465874.1

42. Phosphatidylethanolamine transport via ABC system (n-C16:0, periplasm) (PE160abcpp)
   ATP [cytosol] + H2O [cytosol] + Phosphatidylethanolamine (dihexadecanoyl, n-C16:0) [cytosol] → ADP [cytosol] + H+ [cytosol] + Phosphate [cytosol] + Phosphatidylethanolamine (dihexadecanoyl, n-C16:0) [periplasm]
   Genes: WP_083465682.1 or WP_083465874.1

43. Phosphatidylethanolamine transport via ABC system (n-C16:1, periplasm) (PE161abcpp)
   ATP [cytosol] + H2O [cytosol] + Phosphatidylethanolamine (dihexadec-9enoyl, n-C16:1) [cytosol] → ADP [cytosol] + H+ [cytosol] + Phosphate [cytosol] + Phosphatidylethanolamine (dihexadec-9enoyl, n-C16:1) [periplasm]
   Genes: WP_083465682.1 or WP_083465874.1

44. Phosphatidylethanolamine transport via ABC system (n-C18:0, periplasm) (PE180abcpp)
   ATP [cytosol] + H2O [cytosol] + Phosphatidylethanolamine (dioctadecanoyl, n-C18:0) [cytosol] → ADP [cytosol] + H+ [cytosol] + Phosphate [cytosol] + Phosphatidylethanolamine (dioctadecanoyl, n-C18:0) [periplasm]
   Genes: WP_083465682.1 or WP_083465874.1

45. Phosphatidylethanolamine transport via ABC system (n-C18:1, periplasm) (PE181abcpp)
   ATP [cytosol] + H2O [cytosol] + Phosphatidylethanolamine (dioctadec-11-enoyl, n-C18:1) [cytosol] → ADP [cytosol] + H+ [cytosol] + Phosphate [cytosol] + Phosphatidylethanolamine (dioctadec-11-enoyl, n-C18:1) [periplasm]
   Genes: WP_083465682.1 or WP_083465874.1

46. Phosphatidylglycerol transport via ABC system (n-C12:0, periplasm) (PG120abcpp)
   ATP [cytosol] + H2O [cytosol] + Phosphatidylglycerol (didodecanoyl, n-C12:0) [cytosol] → ADP [cytosol] + H+ [cytosol] + Phosphate [cytosol] + Phosphatidylglycerol (didodecanoyl, n-C12:0) [periplasm]
   Genes: WP_083465682.1 or WP_083465874.1

47. Phosphatidylglycerol transport via ABC system (n-C14:0, periplasm) (PG140abcpp)
   ATP [cytosol] + H2O [cytosol] + Phosphatidylglycerol (ditetradecanoyl, n-C14:0) [cytosol] → ADP [cytosol] + H+ [cytosol] + Phosphate [cytosol] + Phosphatidylglycerol (ditetradecanoyl, n-C14:0) [periplasm]
   Genes: WP_083465682.1 or WP_083465874.1

48. Phosphatidylglycerol transport via ABC system (n-C14:1, periplasm) (PG141abcpp)
   ATP [cytosol] + H2O [cytosol] + Phosphatidylglycerol (ditetradec-7-enoyl, n-C14:1) [cytosol] → ADP [cytosol] + H+ [cytosol] + Phosphate [cytosol] + Phosphatidylglycerol (ditetradec-7-enoyl, n-C14:1) [periplasm]
   Genes: WP_083465682.1 or WP_083465874.1

49. Phosphatidylglycerol transport via ABC system (n-C16:0, periplasm) (PG160abcpp)
   ATP [cytosol] + H2O [cytosol] + Phosphatidylglycerol (dihexadecanoyl, n-C16:0) [cytosol] → ADP [cytosol] + H+ [cytosol] + Phosphate [cytosol] + Phosphatidylglycerol (dihexadecanoyl, n-C16:0) [periplasm]
   Genes: WP_083465682.1 or WP_083465874.1

50. Phosphatidylglycerol transport via ABC system (n-C16:1, periplasm) (PG161abcpp)
   ATP [cytosol] + H2O [cytosol] + Phosphatidylglycerol (dihexadec-9-enoyl, n-C16:1) [cytosol] → ADP [cytosol] + H+ [cytosol] + Phosphate [cytosol] + Phosphatidylglycerol (dihexadec-9-enoyl, n-C16:1) [periplasm]
   Genes: WP_083465682.1 or WP_083465874.1

51. Phosphatidylglycerol transport via ABC system (n-C18:0, periplasm) (PG180abcpp)
   ATP [cytosol] + H2O [cytosol] + Phosphatidylglycerol (dioctadecanoyl, n-C18:0) [cytosol] → ADP [cytosol] + H+ [cytosol] + Phosphate [cytosol] + Phosphatidylglycerol (dioctadecanoyl, n-C18:0) [periplasm]
   Genes: WP_083465682.1 or WP_083465874.1

52. Phosphatidylglycerol transport via ABC system (n-C18:1, periplasm) (PG181abcpp)
   ATP [cytosol] + H2O [cytosol] + Phosphatidylglycerol (dioctadec-11-enoyl, n-C18:1) [cytosol] → ADP [cytosol] + H+ [cytosol] + Phosphate [cytosol] + Phosphatidylglycerol (dioctadec-11-enoyl, n-C18:1) [periplasm]
   Genes: WP_083465682.1 or WP_083465874.1

53. Phosphatidylglycerophosphate transport via ABC system (n-C12:0, periplasm) (PGP120abcpp)
   ATP [cytosol] + H2O [cytosol] + Phosphatidylglycerophosphate (didodecanoyl, n-C12:0) [cytosol] → ADP [cytosol] + H+ [cytosol] + Phosphate [cytosol] + Phosphatidylglycerophosphate (didodecanoyl, n-C12:0) [periplasm]
   Genes: WP_083465682.1 or WP_083465874.1

54. Phosphatidylglycerophosphate transport via ABC system (n-C14:0, periplasm) (PGP140abcpp)
   ATP [cytosol] + H2O [cytosol] + Phosphatidylglycerophosphate (ditetradecanoyl, n-C14:0) [cytosol] → ADP [cytosol] + H+ [cytosol] + Phosphate [cytosol] + Phosphatidylglycerophosphate (ditetradecanoyl, n-C14:0) [periplasm]
   Genes: WP_083465682.1 or WP_083465874.1

55. Phosphatidylglycerophosphate transport via ABC system (n-C14:1, periplasm) (PGP141abcpp)
   ATP [cytosol] + H2O [cytosol] + Phosphatidylglycerophosphate (ditetradec-7-enoyl, n-C14:1) [cytosol] → ADP [cytosol] + H+ [cytosol] + Phosphate [cytosol] + Phosphatidylglycerophosphate (ditetradec-7-enoyl, n-C14:1) [periplasm]
   Genes: WP_083465682.1 or WP_083465874.1

56. Phosphatidylglycerophosphate transport via ABC system (n-C16:0, periplasm) (PGP160abcpp)
   ATP [cytosol] + H2O [cytosol] + Phosphatidylglycerophosphate (dihexadecanoyl, n-C16:0) [cytosol] → ADP [cytosol] + H+ [cytosol] + Phosphate [cytosol] + Phosphatidylglycerophosphate (dihexadecanoyl, n-C16:0) [periplasm]
   Genes: WP_083465682.1 or WP_083465874.1

57. Phosphatidylglycerophosphate transport via ABC system (n-C16:1, periplasm) (PGP161abcpp)
   ATP [cytosol] + H2O [cytosol] + Phosphatidylglycerophosphate (dihexadec-9-enoyl, n-C16:1) [cytosol] → ADP [cytosol] + H+ [cytosol] + Phosphate [cytosol] + Phosphatidylglycerophosphate (dihexadec-9-enoyl, n-C16:1) [periplasm]
   Genes: WP_083465682.1 or WP_083465874.1

58. Phosphatidylglycerophosphate transport via ABC system (n-C18:0, periplasm) (PGP180abcpp)
   ATP [cytosol] + H2O [cytosol] + Phosphatidylglycerophosphate (dioctadecanoyl, n-C18:0) [cytosol] → ADP [cytosol] + H+ [cytosol] + Phosphate [cytosol] + Phosphatidylglycerophosphate (dioctadecanoyl, n-C18:0) [periplasm]
   Genes: WP_083465682.1 or WP_083465874.1

59. Phosphatidylglycerophosphate transport via ABC system (n-C18:1, periplasm) (PGP181abcpp)
   ATP [cytosol] + H2O [cytosol] + Phosphatidylglycerophosphate (dioctadec-11-enoyl, n-C18:1) [cytosol] → ADP [cytosol] + H+ [cytosol] + Phosphate [cytosol] + Phosphatidylglycerophosphate (dioctadec-11-enoyl, n-C18:1) [periplasm]
   Genes: WP_083465682.1 or WP_083465874.1

60. Phosphate transport in via three Na+ symporter (periplasm) (PIt7ipp)
   3 Sodium [periplasm] + Phosphate [periplasm] → 3 Sodium [cytosol] + Phosphate [cytosol]
   Genes: WP_054648671.1

61. Na+/Propionate symporter (periplasm) (PPAt4pp)
   Sodium [periplasm] + Propionate (n-C3:0) [periplasm] → Sodium [cytosol] + Propionate (n-C3:0) [cytosol]

62. Propanol transport in via proton symport (periplasm) (PPOHt2pp)
   H+ [periplasm] + 1-Propanol [periplasm] → H+ [cytosol] + 1-Propanol [cytosol]

63. Putrescine transport via ABC system (periplasm) (PTRCabcpp), EC 3.6.3.31
   ATP [cytosol] + H2O [cytosol] + Putrescine [periplasm] → ADP [cytosol] + H+ [cytosol] + Phosphate [cytosol] + Putrescine [cytosol]
   Genes: WP_054649208.1 and WP_054651542.1 and WP_054651544.1 and WP_054651545.1

64. D-ribose transport via ABC system (periplasm) (RIBabcpp), EC 3.6.3.17
   ATP [cytosol] + H2O [cytosol] + D-Ribose [periplasm] → ADP [cytosol] + H+ [cytosol] + Phosphate [cytosol] + D-Ribose [cytosol]
   Genes: WP_054653102.1

65. Salmochelin S4 transport via ABC system periplasm (SALCHS4abcpp)
   ATP [cytosol] + H2O [cytosol] + Salmochelin-S4 [cytosol] → ADP [cytosol] + H+ [cytosol] + Phosphate [cytosol] + Salmochelin-S4 [periplasm]
   Genes: WP_083465682.1

66. Toluene transport via diffusion (TOLtpp)
   Toluene [periplasm] ⇌ Toluene [cytosol]

67. L-tyrosine reversible transport via proton symport (periplasm) (TYRt2rpp)
   H+ [periplasm] + L-Tyrosine [periplasm] ⇌ H+ [cytosol] + L-Tyrosine [cytosol]
   Genes: WP_054650044.1

68. L-valine transport via ABC system (periplasm) (VALabcpp)
   ATP [cytosol] + H2O [cytosol] + L-Valine [periplasm] → ADP [cytosol] + H+ [cytosol] + Phosphate [cytosol] + L-Valine [cytosol]
   Genes: (WP_054648560.1 and WP_054648562.1 and WP_054648564.1 and WP_054652265.1 and WP_083465707.1) or (WP_054648562.1 and WP_054648564.1 and WP_054652261.1 and WP_083465707.1 and WP_083465708.1)

69. L-arginine transport via ABC system (periplasm) (ARGabcpp), EC 3.6.3.21
   ATP [cytosol] + H2O [cytosol] + L-Arginine [periplasm] → ADP [cytosol] + L-Arginine [cytosol] + H+ [cytosol] + Phosphate [cytosol]
   Genes: WP_054649735.1 and WP_054650926.1

70. L-arginine transport out via proton antiport (cytoplasm to periplasm) (ARGt3pp)
   L-Arginine [cytosol] + H+ [periplasm] → H+ [cytosol] + L-Arginine [periplasm]
   Genes: WP_054653206.1

71. L-cysteine uptake via ABC system (periplasm) (CYSabcpp), EC 3.6.3.21
   ATP [cytosol] + H2O [cytosol] + L-Cysteine [periplasm] → ADP [cytosol] + L-Cysteine [cytosol] + H+ [cytosol] + Phosphate [cytosol]
   Genes: WP_054648861.1 and WP_054650926.1 and WP_054652142.1

72. L-cysteine export via facilitated transport (CYStpp)
   L-Cysteine [cytosol] → L-Cysteine [periplasm]
   Genes: WP_054652365.1

73. Glutathione export via ABC system (cytoplasm to periplasm) (GTHRDabc2pp)
   ATP [cytosol] + Reduced glutathione [cytosol] + H2O [cytosol] → ADP [cytosol] + H+ [cytosol] + Phosphate [cytosol] + Reduced glutathione [periplasm]
   Genes: WP_054648173.1

74. Reduced glutathione via ABC system (periplasm) (GTHRDabcpp)
   ATP [cytosol] + H2O [cytosol] + Reduced glutathione [periplasm] → ADP [cytosol] + Reduced glutathione [cytosol] + H+ [cytosol] + Phosphate [cytosol]
   Genes: WP_054650998.1 and WP_054651001.1 and WP_054651003.1 and WP_083465848.1

75. Indole transport via proton symport, irreversible (periplasm) (INDOLEt2pp)
   H+ [cytosol] + Indole [cytosol] → H+ [periplasm] + Indole [periplasm]
   Genes: WP_083465970.1 or (WP_054648192.1 and WP_054652620.1) or (WP_054650280.1 and WP_083465970.1) or (WP_054652620.1 and WP_083465970.1)

76. Indole transport via proton symport, reversible (periplasm) (INDOLEt2rpp)
   H+ [periplasm] + Indole [periplasm] ⇌ H+ [cytosol] + Indole [cytosol]

77. L-lysine transport via ABC system (periplasm) (LYSabcpp), EC 3.6.3.21
   ATP [cytosol] + H2O [cytosol] + L-Lysine [periplasm] → ADP [cytosol] + H+ [cytosol] + L-Lysine [cytosol] + Phosphate [cytosol]
   Genes: WP_054649735.1 and WP_054650926.1

78. L-lysine transport out via proton antiport (cytoplasm to periplasm) (LYSt3pp)
   L-Lysine [cytosol] + H+ [periplasm] → H+ [cytosol] + L-Lysine [periplasm]
   Genes: WP_054651517.1 or WP_054653206.1

79. Spermidine transport via ABC system (periplasm) (SPMDabcpp), EC 3.6.3.31
   ATP [cytosol] + H2O [cytosol] + Spermidine [periplasm] → ADP [cytosol] + H+ [cytosol] + Phosphate [cytosol] + Spermidine [cytosol]
   Genes: WP_054649208.1 and WP_054651542.1 and WP_054651544.1 and WP_054651545.1

80. Spermidine transport out via proton antiport (periplasm) (SPMDt3pp)
   Spermidine [cytosol] + H+ [periplasm] → H+ [cytosol] + Spermidine [periplasm]

81. L-threonine transport via ABC system (periplasm) (THRabcpp)
   ATP [cytosol] + H2O [cytosol] + L-Threonine [periplasm] → ADP [cytosol] + H+ [cytosol] + Phosphate [cytosol] + L-Threonine [cytosol]
   Genes: (WP_054648560.1 and WP_054648562.1 and WP_054648564.1 and WP_054652265.1 and WP_083465707.1) or (WP_054648562.1 and WP_054648564.1 and WP_054652261.1 and WP_083465707.1 and WP_083465708.1)

82. L-threonine efflux transport via proton antiport (periplasm) (THRt2pp)
   L-Threonine [cytosol] + H+ [periplasm] → H+ [cytosol] + L-Threonine [periplasm]
   Genes: WP_054653237.1